Pathway: Glyoxylate and dicarboxylate metabolism - Roseovarius mucosus
KEGG pathway rmm00630
Organism: Roseovarius mucosus (Prokaryotes > Bacteria > Alphaproteobacteria > Roseovarius)
The steps and any description are KEGG's general ones. This genome's genes are matched to them by orthology.
Class: Metabolism > Carbohydrate metabolism

[Ethylmalonyl pathway (module M00373, complete in this genome)]
1. Acetyl-CoA => Acetoacetyl-CoA. 2 Acetyl-CoA <=> CoA + Acetoacetyl-CoA (R00238, EC 2.3.1.9). Catalysed by acetyl-CoA C-acetyltransferase: bktB (ROSMUCSMR3_01845), phbA (ROSMUCSMR3_02368), fadA (ROSMUCSMR3_02391), thlA (ROSMUCSMR3_03092).
2. Acetoacetyl-CoA => (R)-3-Hydroxybutanoyl-CoA. (R)-3-Hydroxybutanoyl-CoA + NADP+ <=> Acetoacetyl-CoA + NADPH + H+ (R01977, EC 1.1.1.36). Catalysed by acetoacetyl-CoA reductase: phbB (ROSMUCSMR3_02367).
3. (R)-3-Hydroxybutanoyl-CoA => Crotonoyl-CoA. (R)-3-Hydroxybutanoyl-CoA <=> Crotonoyl-CoA + H2O (R03027, EC 4.2.1.55). Catalysed by 3-hydroxybutyryl-CoA dehydratase: phaJ (ROSMUCSMR3_00429).
4. Crotonoyl-CoA => (2S)-Ethylmalonyl-CoA. (2S)-Ethylmalonyl-CoA + NADP+ <=> Crotonoyl-CoA + CO2 + NADPH + H+ (R09291, EC 1.3.1.85). Catalysed by crotonyl-CoA carboxylase/reductase: ccrA2 (ROSMUCSMR3_01832).
5. (2S)-Ethylmalonyl-CoA <=> (2R)-Ethylmalonyl-CoA (R09979, EC 5.1.99.1). Catalysed by methylmalonyl-CoA/ethylmalonyl-CoA epimerase: ROSMUCSMR3_02702.
6. (2R)-Ethylmalonyl-CoA <=> (2S)-Methylsuccinyl-CoA (R09292, EC 5.4.99.63). Catalysed by ethylmalonyl-CoA mutase: scpA (ROSMUCSMR3_01834).
7. (2S)-Methylsuccinyl-CoA => 2-Methylfumaryl-CoA. (2S)-Methylsuccinyl-CoA + Electron-transferring flavoprotein <=> 2-Methylfumaryl-CoA + Reduced electron-transferring flavoprotein (R09293, EC 1.3.8.12). Catalysed by (2S)-methylsuccinyl-CoA dehydrogenase: mcd (ROSMUCSMR3_01322).
8. 2-Methylfumaryl-CoA => L-erythro-3-Methylmalyl-CoA. L-erythro-3-Methylmalyl-CoA <=> 2-Methylfumaryl-CoA + H2O (R05076, EC 4.2.1.148). Catalysed by 2-methylfumaryl-CoA hydratase: mch (ROSMUCSMR3_02502).
9. L-erythro-3-Methylmalyl-CoA => Propanoyl-CoA + Glyoxylate. Propanoyl-CoA + Glyoxylate <=> L-erythro-3-Methylmalyl-CoA (R00934, EC 4.1.3.24). Catalysed by malyl-CoA/(S)-citramalyl-CoA lyase: mcl1 (ROSMUCSMR3_02149), mcl1 (ROSMUCSMR3_03455).
10. Glyoxylate <=> L-Malyl-CoA. L-Malyl-CoA <=> Acetyl-CoA + Glyoxylate (R00473, EC 4.1.3.24). Catalysed by malyl-CoA/(S)-citramalyl-CoA lyase: mcl1.
11. L-Malyl-CoA => (S)-Malate. L-Malyl-CoA + H2O <=> (S)-Malate + CoA (R10612, EC 3.1.2.30). Catalysed by (3S)-malyl-CoA thioesterase: mcl2 (ROSMUCSMR3_02505).
12. From the product of step 9: Propanoyl-CoA => (S)-Methylmalonyl-CoA. ATP + Propanoyl-CoA + HCO3- <=> ADP + Orthophosphate + (S)-Methylmalonyl-CoA (R01859, EC 6.4.1.3). Catalysed by propionyl-CoA carboxylase alpha subunit: accA1 (ROSMUCSMR3_01044); propionyl-CoA carboxylase beta subunit: pccB (ROSMUCSMR3_01050).
13. (S)-Methylmalonyl-CoA => (R)-Methylmalonyl-CoA. (R)-Methylmalonyl-CoA <=> (S)-Methylmalonyl-CoA (R02765, EC 5.1.99.1). Catalysed by methylmalonyl-CoA/ethylmalonyl-CoA epimerase: ROSMUCSMR3_02702.
14. (R)-Methylmalonyl-CoA <=> Succinyl-CoA (R00833, EC 5.4.99.2). Catalysed by methylmalonyl-CoA mutase: scpA (ROSMUCSMR3_01040).

[Photorespiration (module M00532, partly present)]
1. D-Ribulose 1,5-bisphosphate => 2-Phosphoglycolate + 3-Phospho-D-glycerate. Reaction R03140. No gene is listed for this step.
2. 2-Phosphoglycolate => Glycolate. 2-Phosphoglycolate + H2O <=> Glycolate + Orthophosphate (R01334, EC 3.1.3.18). Catalysed by phosphoglycolate phosphatase: gph (ROSMUCSMR3_00784), gph (ROSMUCSMR3_01416), gph (ROSMUCSMR3_02521), gph (ROSMUCSMR3_03869).
3. Glycolate + Oxygen <=> Glyoxylate + Hydrogen peroxide (R00475, EC 1.1.3.15). Catalysed by glycolate dehydrogenase FAD-linked subunit: ROSMUCSMR3_01791; glycolate dehydrogenase FAD-binding subunit: ROSMUCSMR3_01790; glycolate dehydrogenase iron-sulfur subunit: lutA (ROSMUCSMR3_01789).
4. Hydrogen peroxide => Oxygen. 2 Hydrogen peroxide <=> Oxygen + 2 H2O (R00009, EC 1.11.1.6). Catalysed by catalase: katA (ROSMUCSMR3_03289), katA (ROSMUCSMR3_04090).
5. From the product of step 3: Glyoxylate + L-Glutamate => 2-Oxoglutarate + Glycine. Glycine + 2-Oxoglutarate <=> Glyoxylate + L-Glutamate (R00372, EC 2.6.1.44). Catalysed by alanine-glyoxylate transaminase / serine-glyoxylate transaminase / serine-pyruvate transaminase: ROSMUCSMR3_01935, ROSMUCSMR3_03456, ROSMUCSMR3_03722.
  Alternative to step 5: Glyoxylate => Glycine. L-Alanine + Glyoxylate <=> Pyruvate + Glycine (R00369, EC 2.6.1.44). Catalysed by alanine-glyoxylate transaminase / serine-glyoxylate transaminase / serine-pyruvate transaminase: ROSMUCSMR3_01935, ROSMUCSMR3_03456, ROSMUCSMR3_03722.
6. Glycine => L-Serine. 5,10-Methylenetetrahydrofolate + Glycine + H2O <=> Tetrahydrofolate + L-Serine (R00945, EC 2.1.2.1). Catalysed by glycine hydroxymethyltransferase: glyA (ROSMUCSMR3_01170), glyA2 (ROSMUCSMR3_03814).
7. L-Serine + Glyoxylate <=> Hydroxypyruvate + Glycine (R00588, EC 2.6.1.45). Catalysed by alanine-glyoxylate transaminase / serine-glyoxylate transaminase / serine-pyruvate transaminase: ROSMUCSMR3_01935, ROSMUCSMR3_03456, ROSMUCSMR3_03722.
8. Hydroxypyruvate => D-Glycerate. D-Glycerate + NAD+ <=> Hydroxypyruvate + NADH + H+ (R01388, EC 1.1.1.26, 1.1.1.81). Catalysed by glyoxylate reductase: ROSMUCSMR3_01660; glyoxylate/hydroxypyruvate reductase: ghrA (ROSMUCSMR3_02752). Alternatively: D-Glycerate + NADP+ <=> Hydroxypyruvate + NADPH + H+ (R01392, EC 1.1.1.79, 1.1.1.81). Catalysed by glyoxylate/hydroxypyruvate reductase: ghrA.
9. D-Glycerate => 3-Phospho-D-glycerate. Reaction R01514. No gene is listed for this step.
10. From the product of step 7: Glycine => Ammonia. Glycine + Tetrahydrofolate + NAD+ <=> 5,10-Methylenetetrahydrofolate + Ammonia + CO2 + NADH + H+ (R01221, EC 1.4.1.27). Catalysed by glycine cleavage system P protein (glycine dehydrogenase): gcvP (ROSMUCSMR3_03703); dihydrolipoyl dehydrogenase: lpd (ROSMUCSMR3_00911), lpd3 (ROSMUCSMR3_02514); glycine cleavage system T protein (aminomethyltransferase): gcvT (ROSMUCSMR3_00028), gcvT (ROSMUCSMR3_00036), gcvT (ROSMUCSMR3_03626), gcvT (ROSMUCSMR3_03701); glycine cleavage system H protein: gcvH (ROSMUCSMR3_03702).

[Methylaspartate cycle (module M00740, partly present)]
1. Oxaloacetate + Acetyl-CoA <=> Citrate. Citrate + CoA <=> Acetyl-CoA + H2O + Oxaloacetate (R00351, EC 2.3.3.1). Catalysed by citrate synthase: aarA (ROSMUCSMR3_00540).
2. Citrate <=> cis-Aconitate. Citrate <=> cis-Aconitate + H2O (R01325, EC 4.2.1.3). Catalysed by aconitate hydratase A / 2-methylisocitrate dehydratase: acnA (ROSMUCSMR3_00788).
3. cis-Aconitate <=> Isocitrate. Isocitrate <=> cis-Aconitate + H2O (R01900, EC 4.2.1.3). Catalysed by aconitate hydratase A / 2-methylisocitrate dehydratase: acnA.
4. Isocitrate => Oxalosuccinate. Isocitrate + NADP+ <=> Oxalosuccinate + NADPH + H+ (R01899, EC 1.1.1.42). Catalysed by isocitrate dehydrogenase: icd (ROSMUCSMR3_01738).
5. Oxalosuccinate => 2-Oxoglutarate. Oxalosuccinate <=> 2-Oxoglutarate + CO2 (R00268, EC 1.1.1.42). Catalysed by isocitrate dehydrogenase: icd.
6. 2-Oxoglutarate => L-Glutamate. L-Glutamate + NADP+ + H2O <=> 2-Oxoglutarate + Ammonia + NADPH + H+ (R00248, EC 1.4.1.3). Catalysed by glutamate dehydrogenase (NAD(P)+): gdhA (ROSMUCSMR3_00947).
7. L-Glutamate => L-threo-3-Methylaspartate. Reaction R00262. No gene is listed for this step.
8. L-threo-3-Methylaspartate => Mesaconate. Reaction R03696. No gene is listed for this step.
9. Mesaconate => 2-Methylfumaryl-CoA. Reaction R10904. No gene is listed for this step.
10. 2-Methylfumaryl-CoA => L-erythro-3-Methylmalyl-CoA. Reaction R05076 (mch), as in step 8 of module M00373.
11. L-erythro-3-Methylmalyl-CoA => Glyoxylate. Reaction R00934 (mcl1), as in step 9 of module M00373.
12. Glyoxylate + Acetyl-CoA <=> L-Malyl-CoA. Reaction R00473 (mcl1), as in step 10 of module M00373.
13. L-Malyl-CoA => (S)-Malate. Reaction R10612 (mcl2), as in step 11 of module M00373.
14. (S)-Malate <=> Oxaloacetate. (S)-Malate + NAD+ <=> Oxaloacetate + NADH + H+ (R00342, EC 1.1.1.37). Catalysed by malate dehydrogenase: mdh (ROSMUCSMR3_02508).

[Further reactions]
  (S)-Malate <=> Glyoxylate. (S)-Malate + CoA <=> Acetyl-CoA + H2O + Glyoxylate (R00472, EC 2.3.3.9). Catalysed by malate synthase: glcB (ROSMUCSMR3_00981).
  L-Aspartate + Glyoxylate => Glycine + Oxaloacetate. Glycine + Oxaloacetate <=> Glyoxylate + L-Aspartate (R00373, EC 2.6.1.35). Catalysed by glycine---oxaloacetate transaminase: ROSMUCSMR3_02247.
  Glycine + Glyoxylate => D-erythro-3-Hydroxyaspartate. D-erythro-3-Hydroxyaspartate <=> Glycine + Glyoxylate (R09718, EC 4.1.3.41). Catalysed by 3-hydroxy-D-aspartate aldolase: dhaa (ROSMUCSMR3_02249), dhaa (ROSMUCSMR3_04226).
  D-erythro-3-Hydroxyaspartate => Iminoaspartate. D-erythro-3-Hydroxyaspartate <=> Iminoaspartate + H2O (R13464, EC 4.2.1.184). Catalysed by (3S)-3-hydroxy-D-aspartate dehydratase: psdht (ROSMUCSMR3_02248), psdht (ROSMUCSMR3_04227).
  Iminoaspartate => L-Aspartate. L-Aspartate + NAD+ <=> Iminoaspartate + NADH + H+ (R07410, EC 1.4.1.29). Catalysed by iminosuccinate reductase: ROSMUCSMR3_02250.
  Formate <=> CO2. Formate + NAD+ <=> H+ + CO2 + NADH (R00519, EC 1.17.1.9). Catalysed by formate dehydrogenase major subunit: ROSMUCSMR3_00815, fdhF (ROSMUCSMR3_03140), ROSMUCSMR3_03947; formate dehydrogenase iron-sulfur subunit: fdhB1 (ROSMUCSMR3_03141), hndC (ROSMUCSMR3_03946); formate dehydrogenase subunit delta: ROSMUCSMR3_03949; formate dehydrogenase subunit gamma: fdoI (ROSMUCSMR3_03142), hndA (ROSMUCSMR3_03945); formate dehydrogenase beta subunit: nqo1 (ROSMUCSMR3_03671).
  Oxalyl-CoA => Formyl-CoA. Oxalyl-CoA <=> Formyl-CoA + CO2 (R01908, EC 4.1.1.8). Catalysed by oxalyl-CoA decarboxylase: oxc (ROSMUCSMR3_01014).
  Formyl-CoA => Oxalyl-CoA + Formate. Formyl-CoA + Oxalate <=> Formate + Oxalyl-CoA (R07290, EC 2.8.3.16). Catalysed by formyl-CoA transferase: frc (ROSMUCSMR3_01013).
  (S)-Malate => L-Malyl-CoA. ATP + (S)-Malate + CoA <=> ADP + Orthophosphate + L-Malyl-CoA (R01256, EC 6.2.1.9). Catalysed by malate-CoA ligase subunit alpha: sucD (ROSMUCSMR3_03453); malate-CoA ligase subunit beta: sucC (ROSMUCSMR3_01020), sucC (ROSMUCSMR3_03454).
  Glycolate <=> Glyoxylate. Glycolate + NADP+ <=> Glyoxylate + NADPH + H+ (R00465, EC 1.1.1.79). Catalysed by glyoxylate/hydroxypyruvate reductase: ghrA.
  Glycolate => Glyoxylate. Glycolate + Acceptor <=> Glyoxylate + Reduced acceptor (R00476, EC 1.1.99.14). Catalysed by glycolate dehydrogenase FAD-linked subunit: ROSMUCSMR3_01791; glycolate dehydrogenase FAD-binding subunit: ROSMUCSMR3_01790; glycolate dehydrogenase iron-sulfur subunit: lutA.
  Glycolate <=> Glyoxylate. Glycolate + NAD+ <=> Glyoxylate + NADH + H+ (R00717, EC 1.1.1.26). Catalysed by glyoxylate reductase: ROSMUCSMR3_01660.
  L-Glutamate => L-Glutamine. ATP + L-Glutamate + Ammonia <=> ADP + Orthophosphate + L-Glutamine (R00253, EC 6.3.1.2). Catalysed by glutamine synthetase: glnT (ROSMUCSMR3_00030), puuA (ROSMUCSMR3_00601), puuA (ROSMUCSMR3_00603), glnA (ROSMUCSMR3_00619), ipuC (ROSMUCSMR3_02240), puuA (ROSMUCSMR3_02967).
  D-Glycerate => 2-Phospho-D-glycerate. D-Glycerate + ATP <=> 2-Phospho-D-glycerate + ADP (R08572, EC 2.7.1.165). Catalysed by glycerate 2-kinase: ttuD (ROSMUCSMR3_02483).
  Acetate => Acetyl-CoA. ATP + Acetate + CoA <=> AMP + Diphosphate + Acetyl-CoA (R00235, EC 6.2.1.1). Catalysed by acetyl-CoA synthetase: acsA (ROSMUCSMR3_00246), acsA (ROSMUCSMR3_02643).
  (R,R)-Tartaric acid <=> Oxaloacetate. (R,R)-Tartaric acid <=> Oxaloacetate + H2O (R00339, EC 4.2.1.32). Catalysed by L(+)-tartrate dehydratase alpha subunit: ttdA (ROSMUCSMR3_02044); L(+)-tartrate dehydratase beta subunit: ttdB (ROSMUCSMR3_02043).
  4-Hydroxy-2-oxoglutarate <=> Pyruvate + Glyoxylate (R00470, EC 4.1.3.42). Catalysed by 2-dehydro-3-deoxyphosphogluconate aldolase / (4S)-4-hydroxy-2-oxoglutarate aldolase: eda (ROSMUCSMR3_02839).
  N-Formylderivatives => Formate. N-Formyl-L-glutamate + H2O <=> Formate + L-Glutamate (R00525, EC 3.5.1.68). Catalysed by N-formylglutamate deformylase: ROSMUCSMR3_02629.

[Compounds on the reference map, across all species]
Oxygen; CO2; Ammonia; Pyruvate; Acetyl-CoA; L-Glutamate; 2-Oxoglutarate; Hydrogen peroxide; Acetate; Oxaloacetate; Glycine; Succinate; Glyoxylate; L-Aspartate; Formate; L-Glutamine; L-Serine; Succinyl-CoA; Propanoyl-CoA; Glycerone phosphate; Butanoyl-CoA; (S)-Malate; Citrate; Glycolate; Hydroxypyruvate; 3-Phospho-D-glycerate; Oxalate; D-Glycerate; Glycolaldehyde; Isocitrate; Oxalyl-CoA; Acetoacetyl-CoA; cis-Aconitate; meso-Tartaric acid; 2-Phospho-D-glycerate; (S)-Methylmalonyl-CoA; Formyl-CoA; Crotonoyl-CoA; Pentanoyl-CoA; (R,R)-Tartaric acid; Dihydroxyfumarate; 2-Phosphoglycolate; 4-Hydroxy-2-oxoglutarate; 2-Hydroxy-3-oxopropanoate; D-Ribulose 1,5-bisphosphate; (R)-Methylmalonyl-CoA; Ethylene glycol; Mesaconate; 3-Ethylmalate; 3-Oxalomalate; 3-Propylmalate; Formyl phosphate; 2-Hydroxy-3-oxoadipate; 2-Hydroxy-3-oxosuccinate; trans-2,3-Epoxysuccinate; (R)-3-Hydroxybutanoyl-CoA; L-threo-3-Methylaspartate; L-Malyl-CoA; Iminoaspartate; L-erythro-3-Methylmalyl-CoA; 2-Methylfumaryl-CoA; N-Formylderivatives; (2S)-Ethylmalonyl-CoA; (2S)-Methylsuccinyl-CoA; D-erythro-3-Hydroxyaspartate; (2R)-Ethylmalonyl-CoA; D-Ribulose 1-phosphate

[Modules complete in this genome]
  Ethylmalonyl pathway (M00373)
  Propanoyl-CoA metabolism, propanoyl-CoA => succinyl-CoA (M00741)
  Glycine cleavage system (M00621)

[Related pathways]
  Glycolysis / Gluconeogenesis; Citrate cycle (TCA cycle); Pentose phosphate pathway; Ascorbate and aldarate metabolism; Fatty acid degradation; Purine metabolism; Alanine, aspartate and glutamate metabolism; Glycine, serine and threonine metabolism; Cysteine and methionine metabolism; Pyruvate metabolism; Carbon fixation by Calvin cycle; Vitamin B6 metabolism; Nitrogen metabolism
